Pathway: Lysine biosynthesis - Pseudoalteromonas sp. MT33b
KEGG pathway psmb00300
Organism: Pseudoalteromonas sp. MT33b (Prokaryotes > Bacteria > other Gammaproteobacteria > Pseudoalteromonas)
Genes are placed on KEGG's reference pathway by orthology. The organism may not use every step.
Class: Metabolism > Amino acid metabolism

## Lysine biosynthesis, succinyl-DAP pathway, aspartate => lysine (module M00016, complete in this genome)
Step 1: L-Aspartate => 4-Phospho-L-aspartate. ATP + L-Aspartate <=> ADP + 4-Phospho-L-aspartate (R00480, EC 2.7.2.4). Catalysed by aspartate kinase: H3302_03940, lysC (H3302_09420); bifunctional aspartokinase / homoserine dehydrogenase 1: thrA (H3302_12220); bifunctional aspartokinase / homoserine dehydrogenase 2: metL (H3302_14060).
Step 2: 4-Phospho-L-aspartate => L-Aspartate 4-semialdehyde. L-Aspartate 4-semialdehyde + Orthophosphate + NADP+ <=> 4-Phospho-L-aspartate + NADPH + H+ (R02291, EC 1.2.1.11). Catalysed by aspartate-semialdehyde dehydrogenase: H3302_10280, asd (H3302_19570).
Step 3: L-Aspartate 4-semialdehyde => (2S,4S)-4-Hydroxy-2,3,4,5-tetrahydrodipicolinate. L-Aspartate 4-semialdehyde + Pyruvate <=> (2S,4S)-4-Hydroxy-2,3,4,5-tetrahydrodipicolinate + H2O (R10147, EC 4.3.3.7). Catalysed by 4-hydroxy-tetrahydrodipicolinate synthase: H3302_01105, dapA (H3302_18725).
Step 4: (2S,4S)-4-Hydroxy-2,3,4,5-tetrahydrodipicolinate => 2,3,4,5-Tetrahydrodipicolinate. 2,3,4,5-Tetrahydrodipicolinate + NAD+ + H2O <=> (2S,4S)-4-Hydroxy-2,3,4,5-tetrahydrodipicolinate + NADH + H+ (R04198, EC 1.17.1.8). Catalysed by 4-hydroxy-tetrahydrodipicolinate reductase: dapB (H3302_09525). Alternatively: 2,3,4,5-Tetrahydrodipicolinate + NADP+ + H2O <=> (2S,4S)-4-Hydroxy-2,3,4,5-tetrahydrodipicolinate + NADPH + H+ (R04199, EC 1.17.1.8). Catalysed by 4-hydroxy-tetrahydrodipicolinate reductase: dapB.
Step 5: 2,3,4,5-Tetrahydrodipicolinate => N-Succinyl-2-L-amino-6-oxoheptanedioate. Succinyl-CoA + 2,3,4,5-Tetrahydrodipicolinate + H2O <=> CoA + N-Succinyl-2-L-amino-6-oxoheptanedioate (R04365, EC 2.3.1.117). Catalysed by 2,3,4,5-tetrahydropyridine-2,6-dicarboxylate N-succinyltransferase: H3302_01100, dapD (H3302_05245).
Step 6: N-Succinyl-2-L-amino-6-oxoheptanedioate <=> N-Succinyl-LL-2,6-diaminoheptanedioate. N-Succinyl-LL-2,6-diaminoheptanedioate + 2-Oxoglutarate <=> N-Succinyl-2-L-amino-6-oxoheptanedioate + L-Glutamate (R04475, EC 2.6.1.17). Catalysed by acetylornithine/N-succinyldiaminopimelate aminotransferase: H3302_14905, H3302_18910.
Step 7: N-Succinyl-LL-2,6-diaminoheptanedioate => LL-2,6-Diaminoheptanedioate. N-Succinyl-LL-2,6-diaminoheptanedioate + H2O <=> Succinate + LL-2,6-Diaminoheptanedioate (R02734, EC 3.5.1.18). Catalysed by succinyl-diaminopimelate desuccinylase: dapE (H3302_06780), dapE (H3302_10770).
Step 8: LL-2,6-Diaminoheptanedioate <=> meso-2,6-Diaminoheptanedioate (R02735, EC 5.1.1.7). Catalysed by diaminopimelate epimerase: dapF (H3302_00550).
Step 9: meso-2,6-Diaminoheptanedioate => L-Lysine. meso-2,6-Diaminoheptanedioate <=> L-Lysine + CO2 (R00451, EC 4.1.1.20). Catalysed by diaminopimelate decarboxylase: lysA (H3302_00555), H3302_01095.

## Further reactions
  meso-2,6-Diaminoheptanedioate => UDP-N-acetylmuramoyl-L-alanyl-gamma-D-glutamyl-meso-2,6-diaminopimelate. ATP + UDP-N-acetylmuramoyl-L-alanyl-D-glutamate + meso-2,6-Diaminoheptanedioate <=> ADP + Orthophosphate + UDP-N-acetylmuramoyl-L-alanyl-gamma-D-glutamyl-meso-2,6-diaminopimelate (R02788, EC 6.3.2.13). Catalysed by UDP-N-acetylmuramoyl-L-alanyl-D-glutamate--2,6-diaminopimelate ligase: murE (H3302_02325).
  UDP-N-acetylmuramoyl-L-alanyl-gamma-D-glutamyl-meso-2,6-diaminopimelate => UDP-N-acetylmuramoyl-L-alanyl-D-glutamyl-6-carboxy-L-lysyl-D-alanyl-D-alanine. ATP + UDP-N-acetylmuramoyl-L-alanyl-gamma-D-glutamyl-meso-2,6-diaminopimelate + D-Alanyl-D-alanine <=> ADP + Orthophosphate + UDP-N-acetylmuramoyl-L-alanyl-D-glutamyl-6-carboxy-L-lysyl-D-alanyl-D-alanine (R04617, EC 6.3.2.10). Catalysed by UDP-N-acetylmuramoyl-tripeptide--D-alanyl-D-alanine ligase: murF (H3302_02330).
  L-Homoserine <=> L-Aspartate 4-semialdehyde. L-Homoserine + NAD+ <=> L-Aspartate 4-semialdehyde + NADH + H+ (R01773, EC 1.1.1.3). Catalysed by bifunctional aspartokinase / homoserine dehydrogenase 1: thrA; bifunctional aspartokinase / homoserine dehydrogenase 2: metL.
  L-Homoserine <=> L-Aspartate 4-semialdehyde. L-Homoserine + NADP+ <=> L-Aspartate 4-semialdehyde + NADPH + H+ (R01775, EC 1.1.1.3). Catalysed by bifunctional aspartokinase / homoserine dehydrogenase 1: thrA; bifunctional aspartokinase / homoserine dehydrogenase 2: metL.

## Compounds on the reference map, across all species
Acetyl-CoA; 2-Oxoglutarate; L-Lysine; L-Aspartate; L-Homoserine; 2-Oxoadipate; L-Aspartate 4-semialdehyde; N6-(L-1,3-Dicarboxypropyl)-L-lysine; LL-2,6-Diaminoheptanedioate; meso-2,6-Diaminoheptanedioate; L-2-Aminoadipate; (R)-2-Hydroxybutane-1,2,4-tricarboxylate; 4-Phospho-L-aspartate; L-2-Amino-6-oxoheptanedioate; 2,3,4,5-Tetrahydrodipicolinate; (Z)-But-1-ene-1,2,4-tricarboxylate; L-2-Aminoadipate 6-semialdehyde; N6-Acetyl-LL-2,6-diaminoheptanedioate; N-Succinyl-LL-2,6-diaminoheptanedioate; N-Succinyl-2-L-amino-6-oxoheptanedioate; UDP-N-acetylmuramoyl-L-alanyl-gamma-D-glutamyl-meso-2,6-diaminopimelate; UDP-N-acetylmuramoyl-L-alanyl-D-glutamyl-6-carboxy-L-lysyl-D-alanyl-D-alanine; alpha-Aminoadipoyl-S-acyl enzyme; N-Acetyl-L-2-amino-6-oxopimelate; L-2-Aminoadipate adenylate; Homoisocitrate; L-Pyrrolysine; LysW-gamma-L-alpha-aminoadipate; LysW-gamma-L-alpha-aminoadipyl 6-phosphate; LysW-gamma-L-alpha-aminoadipate 6-semialdehyde; LysW-gamma-L-lysine; (2S,4S)-4-Hydroxy-2,3,4,5-tetrahydrodipicolinate; (2R,3R)-3-Methylornithine; (2R,3R)-3-Methylornithinyl-N6-lysine; (2R,3R)-3-Methylglutamyl-5-semialdehyde-N6-lysine

## Modules complete in this genome
  Lysine biosynthesis, succinyl-DAP pathway, aspartate => lysine (M00016)

## Related pathways
  Glycolysis / Gluconeogenesis; Citrate cycle (TCA cycle); Alanine, aspartate and glutamate metabolism; Glycine, serine and threonine metabolism; Lysine degradation; Peptidoglycan biosynthesis; Pyruvate metabolism
